AGORA2 Sutterella wadsworthensis ERR1204055, a genome-scale metabolic model of Sutterella wadsworthensis ERR1204055: subsystems with one or two reactions

Carbon fixation pathways in prokaryotes
- 3-hydroxypropanoyl-CoA(4-) <-> H2O + acryloyl-CoA(4-) in the cytosol. 3-Hydroxypropionyl-CoA hydro-lyase, encoded by ERR1204055.contigs.RAST.CDS.2089.

Aminobenzoate degradation
- 4-nitrophenyl phosphate(2-) + H2O -> H+ + phosphate + 4-Hydroxynitrobenzene, p-Nitrophenol in the cytosol. 4-Nitrophenyl phosphate phosphohydrolase (EC 3.1.3.1, 3.1.3.2, 3.1.3.41), encoded by ERR1204055.contigs.RAST.CDS.760.

Pentose and glucuronate interconversions
- D-ribulose 5-phosphate(2-) <-> D-Arabinose 5-phosphate in the cytosol. arabinose-5-phosphate isomerase (EC 5.3.1.13), encoded by ERR1204055.contigs.RAST.CDS.2095.
- L-arabinitol + NADP+ <-> L-arabinose + H+ + NADPH in the cytosol. L-arabinitol:NADP oxidoreductase (EC 1.1.1.21), encoded by ERR1204055.contigs.RAST.CDS.2320 or ERR1204055.contigs.RAST.CDS.55.

Propanoate metabolism
- Acetoacetate + ATP + CoA -> Acetoacetyl-CoA + AMP + Diphosphate in the cytosol. Acetoacetyl Coenzyme A:Acetate Coa-Transferase (EC 6.2.1.16), encoded by unknown gene and (ERR1204055.contigs.RAST.CDS.711 or ERR1204055.contigs.RAST.CDS.2164 or ERR1204055.contigs.RAST.CDS.710 or ERR1204055.contigs.RAST.CDS.840).
- 2-Oxobutanoate + CoA -> Formate + Propanoyl-CoA in the cytosol. 2-Oxobutanoate formate lyase (EC 2.3.1.54), encoded by ERR1204055.contigs.RAST.CDS.1568.

Fatty acid oxidation
- acyl carrier protein + Acetyl-CoA <-> Acetyl-ACP + CoA in the cytosol. Acetyl Coenzyme A Acp Transacylase (EC 2.3.1.38), encoded by ERR1204055.contigs.RAST.CDS.1010 and ERR1204055.contigs.RAST.CDS.1006.
- acyl carrier protein + Malonyl-CoA <-> CoA + Malonyl-[acyl-carrier protein] in the cytosol. Malonyl Coenzyme A-Acp Transacylase (EC 2.3.1.85), encoded by ERR1204055.contigs.RAST.CDS.1009 or ERR1204055.contigs.RAST.CDS.1800.

Phosphonate and phosphinate metabolism
- (2-Aminoethyl)phosphonate + Pyruvate -> L-alanine + Phosphonoacetaldehyde in the cytosol. 2 aminoethylphosphonate pyruvate transaminase (EC 2.6.1.37), encoded by ERR1204055.contigs.RAST.CDS.565.

Biotin metabolism
- Holocarboxylase (biotin covalent bound to Lys residue of apoC) + ATP + Bicarbonate -> ADP + Carboxybiotin-carboxyl-carrier protein + H+ + phosphate in the cytosol. biotin-carboxyl-carrier-protein:carbon-dioxide ligase (ADP-forming), encoded by unknown genes and ERR1204055.contigs.RAST.CDS.1823 and ERR1204055.contigs.RAST.CDS.1824.
- S-Adenosyl-L-methionine + Dethiobiotin + Sulfur -> Biotin + 5-Deoxyadenosine + H+ + L-methionine in the cytosol. Biotin synthase (EC 2.8.1.6), encoded by ERR1204055.contigs.RAST.CDS.445.

Benzoate degradation
- 2-Carboxy-2,5-dihydro-5-oxofuran-2-acetate + H+ -> 5-Oxo-4,5-dihydrofuran-2-acetate + CO2 in the cytosol. 4-carboxymuconolactone decarboxylase (EC 4.1.1.44), encoded by ERR1204055.contigs.RAST.CDS.1220 or ERR1204055.contigs.RAST.CDS.798.

Fructose and mannose metabolism
- D-Fructose 1-phosphate <-> Dihydroxyacetone phosphate + D-Glyceraldehyde in the cytosol. D-Fructose 1-Phosphate D-Glyceraldehyde-3-Phosphate-Lyase (EC 4.1.2.13), encoded by ERR1204055.contigs.RAST.CDS.904.

Nucleotide sugar metabolism
- dTTP + D-Glucose 1-phosphate + H+ -> dTDP-glucose(2-) + Diphosphate in the cytosol. Glucose-1-Phosphate Thymidylyltransferase (EC 2.7.7.24), no gene assigned.
- dTDP-glucose(2-) -> dTDP-4-dehydro-6-deoxy-alpha-D-glucose(2-) + H2O in the cytosol. DTDPglucose 4, 6-Dehydratase (EC 4.2.1.46), encoded by ERR1204055.contigs.RAST.CDS.1906.

Galactose metabolism
- D-Glucose 1-phosphate + H+ + UTP <-> Diphosphate + UDPglucose in the cytosol. UTP-Glucose-1-Phosphate Uridylyltransferase (EC 2.7.7.9), encoded by ERR1204055.contigs.RAST.CDS.2059.
- UDPglucose <-> UDP-D-galactose(2-) in the cytosol. UDPglucose 4-Epimerase (EC 5.1.3.2), encoded by ERR1204055.contigs.RAST.CDS.2068.

tRNA Charging
- L-Glutamyl-tRNA(Glu) + H+ + NADPH -> L-Glutamate 1-semialdehyde + NADP+ + tRNA (Glu) in the cytosol. glutamyl-tRNA reductase (EC 1.2.1.70), encoded by ERR1204055.contigs.RAST.CDS.221.
- ATP + L-glutamate + tRNA (Glu) -> AMP + L-Glutamyl-tRNA(Glu) + Diphosphate in the cytosol. Glutamyl-tRNA synthetase (EC 6.1.1.17), encoded by ERR1204055.contigs.RAST.CDS.678.

Miscellaneous
- CO2 + H2O <-> H+ + Bicarbonate in the cytosol. Carboxylic Acid Dissociation (EC 4.2.1.1), encoded by ERR1204055.contigs.RAST.CDS.362.

Others
- Malonate + H+ -> Acetate + CO2 in the cytosol. Malonate decarboxylase (EC 4.1.1.89), encoded by unknown gene and ERR1204055.contigs.RAST.CDS.1804 and unknown gene and ERR1204055.contigs.RAST.CDS.1801 and ERR1204055.contigs.RAST.CDS.1805 and unknown gene and ERR1204055.contigs.RAST.CDS.1802.
- NADP+ + Protein dithiol <-> H+ + NADPH + Protein disulfide in the cytosol. NADPH protein-disulfide oxidoreductase, encoded by ERR1204055.contigs.RAST.CDS.775.

Nitrogen metabolism
- NADH + 2 Nitric oxide + 2 O2 -> H+ + NAD+ + 2 Nitrate in the cytosol. nitric oxide dioxygenase (EC 1.14.12.17), encoded by ERR1204055.contigs.RAST.CDS.41.
- NADPH + 2 Nitric oxide + 2 O2 -> H+ + NADP+ + 2 Nitrate in the cytosol. nitric oxide dioxygenase (EC 1.14.12.17), encoded by ERR1204055.contigs.RAST.CDS.41.

Aminophosphonate metabolism
- H2O + Phosphonoacetaldehyde -> Acetaldehyde + phosphate in the cytosol. phosphonoacetaldehyde hydrolase (EC 3.11.1.1), encoded by ERR1204055.contigs.RAST.CDS.566.

Oxidative phosphorylation
- H2O + Diphosphate -> H+ + 2 phosphate in the cytosol. Inorganic Diphosphatase (EC 3.6.1.1), encoded by ERR1204055.contigs.RAST.CDS.1341.

Naphthalene degradation
- Naphthyl-2-methyl-succinic acid + Succinyl-CoA <-> Naphthyl-2-methyl-succinyl-CoA + Succinate in the cytosol. Acetyl-CoA:acetoacetyl-CoA transferase, alpha subunit (EC 2.8.3.8) (EC 2.8.3.-), encoded by ERR1204055.contigs.RAST.CDS.437 and ERR1204055.contigs.RAST.CDS.437.

ROS detoxification
- 2 H+ + 2 superoxide -> Hydrogen peroxide + O2 in the cytosol. Superoxide Dismutase (EC 1.15.1.1), encoded by ERR1204055.contigs.RAST.CDS.306 or ERR1204055.contigs.RAST.CDS.24.
- Hydrogen peroxide + Reduced thioredoxin -> 2 H2O + Oxidized thioredoxin in the cytosol. hydrogen peroxide reductase (thioredoxin) (EC 1.11.1.7), encoded by ERR1204055.contigs.RAST.CDS.944 or ERR1204055.contigs.RAST.CDS.1324.

Sulfur metabolism
- H+ + NADPH + Oxidized thioredoxin <-> NADP+ + Reduced thioredoxin in the cytosol. Thioredoxin reductase (EC 1.8.1.9), encoded by ERR1204055.contigs.RAST.CDS.966 or ERR1204055.contigs.RAST.CDS.817.

Unassigned
- ATP + D-glycerate -> 3-Phospho-D-glycerate + ADP + H+ in the cytosol. ATP:(R)-Glycerate 3-Phosphotransferase Ec:2.7.1.31, encoded by ERR1204055.contigs.RAST.CDS.1321.